L-serine biosynthesis in Streptomyces shenzhenensis

Class: Amino-acid biosynthesis. Proteins placed by automatic annotation (unreviewed entries).

Sub-pathway: L-serine from 3-phospho-D-glycerate
Step 1 of 3: phosphoglycerate dehydrogenase (EC 1.1.1.95); 2-oxoglutarate reductase (EC 1.1.1.399). Genes: CTZ28_18790 (A0A3M0IC45)
  (2R)-3-phosphoglycerate + NAD(+) = 3-phosphooxypyruvate + NADH + H(+) [RHEA:12641]
  (R)-2-hydroxyglutarate + NAD(+) = 2-oxoglutarate + NADH + H(+) [RHEA:49612]
Step 2 of 3: phosphoserine transaminase (EC 2.6.1.52). Genes: serC (CTZ28_25080, A0A3M0I3D9)
  O-phospho-L-serine + 2-oxoglutarate = 3-phosphooxypyruvate + L-glutamate [RHEA:14329]
  4-(phosphooxy)-L-threonine + 2-oxoglutarate = (R)-3-hydroxy-2-oxo-4-phosphooxybutanoate + L-glutamate [RHEA:16573]
Step 3 of 3: phosphoserine phosphatase (EC 3.1.3.3). Genes: serB (CTZ28_31750, A0A3M0HZ53)
  O-phospho-L-serine + H2O = L-serine + phosphate [RHEA:21208]
  O-phospho-D-serine + H2O = D-serine + phosphate [RHEA:24873]
